Apoptosis

Organism: Sus scrofa
Source: Reactome R-SSC-109581; GO: apoptotic process (GO:0006915)

Inferred computationally, by protein orthology, from the curated human pathway; names of forms and residue numbers follow that pathway's proteins.

Parent pathway: Programmed Cell Death
Child pathways:
- Caspase activation via extrinsic apoptotic signalling pathway
- Intrinsic Pathway for Apoptosis
- Apoptotic execution phase
- Regulation of Apoptosis

PMID: 12209154, 15218528, 12505355, 14561771, 4561027, 12189384, 14634621

Participating genes (sub-pathways included) (102): A0A286ZQJ2, A0A4X1TZ73, A0A5K1TZD3, A0A8W4FDZ8, A0A8W4FGL8, ADD1, APC, APIP, APPL1, AVEN, BAD, BAK1, BAX, BCAP31, BCL2, BCL2L1, BCL2L11, BID, BIRC2, BMF, BMX, CASP3, CASP6, CASP7, CASP8, CASP9, CD14, CLSPN, CTNNB1, CYCS, DCC, DFFA, DFFB, DIABLO, DNM1L, DSG1, DSG2, DSG3, DSP, DYNLL1, DYNLL2, F1RHI4, FADD, FAS, FASLG, GAS2, GSDMD, GSDME, GSN, GZMB, H1-0, HMGB1, HMGB2, I3L5Z1, I3L9F7, I3LCB9, KPNB1, LMNA, LMNB1, LOC100519295, LOC100522842, LOC100621347, LOC100624226, LOC100737977, LY96, MAPK1, MAPK3, MAPK8, MAPT, NMT1, OCLN, OMA1, OPA1, PKP1, PLEC, PMAIP1, PPP3CC, PPP3R1, PRKCD, PRKCQ, RIPK1, ROCK1, SATB1, SEPTIN4, SFN, SH3GLB2, SPTAN1, STK24, STK26, TICAM1, TICAM2, TJP1, TJP2, TLR4, TRADD, TRAF2, VIM, XIAP, YWHAB, YWHAE, YWHAG, YWHAH